A KEGG organism pathway
Organism: Mangifera indica (mango) (Eukaryotes > Plants > Eudicots > Sumac family)
Genes are placed on KEGG's reference pathway by orthology. The organism may not use every step.

## Reactions
Cinnamoyl-CoA => p-Coumaroyl-CoA. Cinnamoyl-CoA + [Reduced NADPH---hemoprotein reductase] + Oxygen <=> p-Coumaroyl-CoA + [Oxidized NADPH---hemoprotein reductase] + H2O (R08815, EC 1.14.14.91). Catalysed by trans-cinnamate 4-monooxygenase: 123200117, 123211848.
p-Coumaroyl-CoA => 4-Coumaroylshikimate. p-Coumaroyl-CoA + Shikimate <=> CoA + 4-Coumaroylshikimate (R02416, EC 2.3.1.133). Catalysed by shikimate O-hydroxycinnamoyltransferase: 123195221, 123195655, 123206133, 123208284, 123210797, 123211239, 123211777, 123212333, 123218117, 123220489, 123220885, 123221796.
4-Coumaroylshikimate => 5-O-Caffeoylshikimic acid. 4-Coumaroylshikimate + [Reduced NADPH---hemoprotein reductase] + Oxygen <=> 5-O-Caffeoylshikimic acid + [Oxidized NADPH---hemoprotein reductase] + H2O (R06582, EC 1.14.14.96). Catalysed by 5-O-(4-coumaroyl)-D-quinate 3'-monooxygenase: 123211020, 123211225, 123224750.
5-O-Caffeoylshikimic acid => Caffeoyl-CoA. 5-O-Caffeoylshikimic acid + CoA <=> Caffeoyl-CoA + Shikimate (R07433, EC 2.3.1.133). Catalysed by shikimate O-hydroxycinnamoyltransferase: 123195221, 123195655, 123206133, 123208284, 123210797, 123211239, 123211777, 123212333, 123218117, 123220489, 123220885, 123221796.
Caffeoyl-CoA => Feruloyl-CoA. S-Adenosyl-L-methionine + Caffeoyl-CoA <=> S-Adenosyl-L-homocysteine + Feruloyl-CoA (R01942, EC 2.1.1.104). Catalysed by caffeoyl-CoA O-methyltransferase: 123200018, 123200959, 123206883, 123206885, 123212834, 123227387.
p-Coumaroyl-CoA => p-Coumaroyl quinic acid. p-Coumaroyl-CoA + Quinate <=> CoA + p-Coumaroyl quinic acid (R07432, EC 2.3.1.133). Catalysed by shikimate O-hydroxycinnamoyltransferase: 123195221, 123195655, 123206133, 123208284, 123210797, 123211239, 123211777, 123212333, 123218117, 123220489, 123220885, 123221796.
p-Coumaroyl quinic acid => Chlorogenate. p-Coumaroyl quinic acid + [Reduced NADPH---hemoprotein reductase] + Oxygen <=> Chlorogenate + [Oxidized NADPH---hemoprotein reductase] + H2O (R04342, EC 1.14.14.96). Catalysed by 5-O-(4-coumaroyl)-D-quinate 3'-monooxygenase: 123211020, 123211225, 123224750.
Chlorogenate => Caffeoyl-CoA. Caffeoyl-CoA + Quinate <=> CoA + Chlorogenate (R01945, EC 2.3.1.133). Catalysed by shikimate O-hydroxycinnamoyltransferase: 123195221, 123195655, 123206133, 123208284, 123210797, 123211239, 123211777, 123212333, 123218117, 123220489, 123220885, 123221796.

Name of this pathway: Stilbenoid, diarylheptanoid and gingerol biosynthesis - Mangifera indica (mango)
KEGG pathway minc00945
Class: Metabolism > Biosynthesis of other secondary metabolites
